L-isoleucine biosynthesis in Flavobacterium piscinae

Class: Amino-acid biosynthesis. Proteins placed by automatic annotation (unreviewed entries).

Sub-pathway: L-isoleucine from 2-oxobutanoate
Step 4 of 4: branched-chain-amino-acid transaminase (EC 2.6.1.42). Genes: EQG68_06525 (A0A4V1N4S3)
  L-leucine + 2-oxoglutarate = 4-methyl-2-oxopentanoate + L-glutamate [RHEA:18321]
  L-isoleucine + 2-oxoglutarate = (S)-3-methyl-2-oxopentanoate + L-glutamate [RHEA:24801]
  L-valine + 2-oxoglutarate = 3-methyl-2-oxobutanoate + L-glutamate [RHEA:24813]
